Organism: Haloarcula vallismortis ATCC 29715. Proteins placed by automatic annotation (unreviewed entries).

Sub-pathway: N-formimidoyl-L-glutamate from L-histidine
Step 1 of 3: histidine ammonia-lyase (EC 4.3.1.3). Genes: C437_11738 (M0JFJ0)
  L-histidine = trans-urocanate + NH4(+) [RHEA:21232]
Step 2 of 3: urocanate hydratase (EC 4.2.1.49). Genes: hutU (C437_11723, M0JCR3)
  4-imidazolone-5-propanoate = trans-urocanate + H2O [RHEA:13101]
Step 3 of 3: imidazolonepropionase (EC 3.5.2.7). Genes: hutI (C437_11733, M0JEI1)
  4-imidazolone-5-propanoate + H2O = N-formimidoyl-L-glutamate [RHEA:23660]

Pathway: L-histidine degradation into L-glutamate (amino-acid degradation) in Haloarcula vallismortis ATCC 29715.
